One carbon pool by folate in Proteobacteria bacterium CAG:495 (metagenomic species pangenome msp_0642)
Subsystem of Gut microbiome atlas model msp_0642, a genome-scale metabolic model of Proteobacteria bacterium CAG:495 (metagenomic species pangenome msp_0642). It holds 11 reactions.
The model file names no subsystems; reactions are grouped by the subsystem or pathway that their identifiers have in BiGG, VMH, KEGG or MetaCyc, so a group may be only a fragment of its pathway.

reaction | equation | compartment | EC | gene rule | PMID
rxn00684: 5,6,7,8-Tetrahydrofolate:NAD+ oxidoreductase | NADH + H+ + Dihydrofolate => NAD + Tetrahydrofolate | cytosol | 1.5.1.3 | - | -
rxn12649: dihydrofolate reductase | 2 NADP + Tetrahydrofolate => 2 NADPH + 2 H+ + Folate | cytosol | 1.5.1.3 | - | -
rxn14120: 5,6,7,8-Tetrahydrofolate:NAD+ oxidoreductase | 2 NAD + Tetrahydrofolate <=> 2 NADH + 2 H+ + Folate | cytosol | 1.5.1.3 | - | -
rxn00686: 5,6,7,8-Tetrahydrofolate:NADP+ oxidoreductase | NADPH + H+ + Dihydrofolate => NADP + Tetrahydrofolate | cytosol | 1.5.1.3 | - | -
rxn00907: 5,10-methylenetetrahydrofolate:NADP+ oxidoreductase | NADP + 5-10-Methylenetetrahydrofolate <=> NADPH + 5-10-Methenyltetrahydrofolate | cytosol | 1.5.1.5 | - | -
rxn01211: 5,10-Methenyltetrahydrofolate 5-hydrolase(decyclizing) | H2O + 5-10-Methenyltetrahydrofolate <=> H+ + 10-Formyltetrahydrofolate | cytosol | 3.5.4.9, 6.3.4.3 | - | -
rxn06538: 10-Formyltetrahydrofolate:L-methionyl-tRNA N-formyltransferase | 10-Formyltetrahydrofolate + L-Methionyl-tRNA => H+ + Tetrahydrofolate + N-Formylmethionyl-tRNA | cytosol | 2.1.2.9 | - | -
rxn03005 | H2O + 5-10-Methenyltetrahydrofolate + GAR => 2 H+ + Tetrahydrofolate + N-Formyl-GAR | cytosol | 2.1.2.2 | - | -
rxn01601: Dihydrofolate:NAD+ oxidoreductase | NAD + Dihydrofolate => NADH + H+ + Folate | cytosol | 1.5.1.3 | - | -
rxn01602: Dihydrofolate:NADP+ oxidoreductase | NADP + Dihydrofolate => NADPH + H+ + Folate | cytosol | 1.5.1.3 | - | -
rxn14396: 5-methyltetrahydrofolate:ferredoxin oxidoreductase | 2 H+ + 5-10-Methylenetetrahydrofolate + 2 Reducedferredoxin => 5-Methyltetrahydrofolate + 2 Oxidizedferredoxin | cytosol | 1.5.7.1 | - | -